RNA processing > organelle machinery > RNA modification > C-to-U RNA editing > PPR-type RNA editing factor activities > RNA editing factor (AHG11)
Glycine max, MapMan bin assignment (MapMan store resource 533)

Identifier: 16.6.2.2.4.19
Parent bin: RNA processing > organelle machinery > RNA modification > C-to-U RNA editing > PPR-type RNA editing factor activities

Genes assigned to this bin (1):
- LOC100776139 (pentatricopeptide repeat-containing protein At2g44880)
